A KEGG organism pathway
Organism: Ctenocephalides felis (cat flea) (Eukaryotes > Animals > Insects > other Insecta)
Projected from a reference pathway through KEGG orthologs, so not all of it need apply to this organism.

[Genes]
  113370019: V-type proton ATPase 116 kDa subunit a-like [K02154]
  Vha100-1 (113371598): V-type proton ATPase 116 kDa subunit a isoform X1 [K02154]
  113371600: LOW QUALITY PROTEIN: V-type proton ATPase 116 kDa subunit a-like [K02154]
  113382792: V-type proton ATPase 116 kDa subunit a-like [K02154]
  113383323: V-type proton ATPase 116 kDa subunit a-like isoform X1 [K02154]
  113383325: V-type proton ATPase 116 kDa subunit a-like [K02154]
  VhaAC39-1 (113383761): V-type proton ATPase subunit d [K02146]
  VhaSFD (113378866): V-type proton ATPase subunit H isoform X1 [K02144]
  Vha16-1 (113369766): V-type proton ATPase 16 kDa proteolipid subunit [K02155]
  113376892: V-type proton ATPase 21 kDa proteolipid subunit-like [K03661]
  113366143: dmX-like protein 2 [K24155]
  113369699: LOW QUALITY PROTEIN: dmX-like protein 2 [K24155]
  Rbcn-3B (113377307): WD repeat-containing protein 7 isoform X1 [K24738]
  113369877: nuclear receptor coactivator 7-like isoform X1 [K25442]
  113369895: nuclear receptor coactivator 7-like isoform X1 [K25442]
  CtsB (113368019): cathepsin B isoform X1 [K01363; EC 3.4.22.1]
  113387604: lysosomal aspartic protease-like [K01379; EC 3.4.23.5]
  113387708: lysosomal aspartic protease-like [K01379; EC 3.4.23.5]
  113387710: lysosomal aspartic protease-like [K01379; EC 3.4.23.5]
  113388625: LOW QUALITY PROTEIN: lysosomal aspartic protease-like [K01379; EC 3.4.23.5]
  113365622: LOW QUALITY PROTEIN: cathepsin K-like [K01371; EC 3.4.22.38]
  113385714: cathepsin L1-like [K01365; EC 3.4.22.15]
  113385716: cathepsin L1-like [K01365; EC 3.4.22.15]
  113382698: beta-galactosidase-like [K12309; EC 3.2.1.23]
  113383335: beta-galactosidase-like [K12309; EC 3.2.1.23]
  113377030: alpha-N-acetylgalactosaminidase-like [K01204; EC 3.2.1.49]
  113387868: alpha-N-acetylgalactosaminidase-like [K01204; EC 3.2.1.49]
  113387869: alpha-N-acetylgalactosaminidase-like [K01204; EC 3.2.1.49]
  113388479: alpha-N-acetylgalactosaminidase-like [K01204; EC 3.2.1.49]
  113388482: alpha-N-acetylgalactosaminidase-like [K01204; EC 3.2.1.49]
  113385785: alpha-N-acetylglucosaminidase-like [K01205; EC 3.2.1.50]
  113371439: beta-glucuronidase [K01195; EC 3.2.1.31]
  113374681: plasma alpha-L-fucosidase-like [K01206; EC 3.2.1.51]
  113374682: plasma alpha-L-fucosidase-like [K01206; EC 3.2.1.51]
  113374683: alpha-L-fucosidase-like [K01206; EC 3.2.1.51]
  113366169: LOW QUALITY PROTEIN: chitooligosaccharidolytic beta-N-acetylglucosaminidase-like [K12373; EC 3.2.1.52]
  113366180: chitooligosaccharidolytic beta-N-acetylglucosaminidase-like [K12373; EC 3.2.1.52]
  113366879: beta-hexosaminidase subunit alpha-like [K12373; EC 3.2.1.52]
  113386698: beta-mannosidase-like [K01192; EC 3.2.1.25]
  113386735: LOW QUALITY PROTEIN: beta-mannosidase-like [K01192; EC 3.2.1.25]
  113386738: beta-mannosidase-like [K01192; EC 3.2.1.25]
  113363777: lysosomal alpha-mannosidase-like isoform X1 [K12311; EC 3.2.1.24]
  113390814: lysosomal alpha-mannosidase-like [K12311; EC 3.2.1.24]
  113365346: arylsulfatase I-like [K01135; EC 3.1.6.12]
  113370473: arylsulfatase I [K01135; EC 3.1.6.12]
  113371072: arylsulfatase I-like [K01135; EC 3.1.6.12]
  113371074: arylsulfatase B-like [K01135; EC 3.1.6.12]
  113371075: arylsulfatase J-like [K01135; EC 3.1.6.12]
  113371076: LOW QUALITY PROTEIN: arylsulfatase I-like [K01135; EC 3.1.6.12]
  113371080: arylsulfatase B-like [K01135; EC 3.1.6.12]
  113374936: arylsulfatase J-like [K01135; EC 3.1.6.12]
  113377456: N-acetylglucosamine-6-sulfatase-like [K01137; EC 3.1.6.14]
  113383078: N-sulphoglucosamine sulphohydrolase-like [K01565; EC 3.10.1.1]
  113383796: N-sulphoglucosamine sulphohydrolase-like [K01565; EC 3.10.1.1]
  113372763: lipase 1-like [K01052; EC 3.1.1.13]
  113372806: lipase 3-like [K01052; EC 3.1.1.13]
  113389551: lipase 3-like [K01052; EC 3.1.1.13]
  113372635: group XV phospholipase A2-like [K06129; EC 3.1.1.5]
  113373450: LOW QUALITY PROTEIN: group XV phospholipase A2-like [K06129; EC 3.1.1.5]
  113377051: prostatic acid phosphatase-like [K14410; EC 3.1.3.2]
  113377000: sphingomyelin phosphodiesterase-like [K12350; EC 3.1.4.12]
  113369755: N(4)-(Beta-N-acetylglucosaminyl)-L-asparaginase- like [K01444; EC 3.5.1.26]
  113369935: N(4)-(Beta-N-acetylglucosaminyl)-L-asparaginase- like [K01444; EC 3.5.1.26]
  113364019: prosaposin-like [K12382]
  113380577: prosaposin-like [K12382]
  Ppt2 (113372532): lysosomal thioesterase PPT2 homolog [K01074; EC 3.1.2.22]
  113386477: palmitoyl-protein thioesterase 1-like [K01074; EC 3.1.2.22]
  113386748: palmitoyl-protein thioesterase 1-like [K01074; EC 3.1.2.22]
  113386750: palmitoyl-protein thioesterase 1-like [K01074; EC 3.1.2.22]
  113384675: CD63 antigen-like [K06497]
  113385019: CD63 antigen-like [K06497]
  113376548: NPC intracellular cholesterol transporter 1-like isoform X1 [K12385]
  113376770: NPC intracellular cholesterol transporter 1-like isoform X1 [K12385]
  113377579: LOW QUALITY PROTEIN: NPC intracellular cholesterol transporter 1 homolog 1b-like [K12385]
  113372831: NPC intracellular cholesterol transporter 2 homolog a-like [K13443]
  113362990: cystinosin homolog [K12386]
  113362993: cystinosin homolog [K12386]
  113376252: LOW QUALITY PROTEIN: cystinosin homolog [K12386]
  113376253: cystinosin homolog [K12386]
  MFS10 (113370213): putative inorganic phosphate cotransporter [K12301]
  Picot (113389348): putative inorganic phosphate cotransporter isoform X1 [K12301]
  113378022: LOW QUALITY PROTEIN: protein Malvolio-like [K21398]
  113382975: lysosomal-associated transmembrane protein 4B-like [K12387]
  113383585: lysosomal-associated transmembrane protein 4B-like [K12387]
  113370922: battenin-like [K12389]
  113387572: LOW QUALITY PROTEIN: major facilitator superfamily domain-containing protein 8-like [K12307]
  113388575: LOW QUALITY PROTEIN: major facilitator superfamily domain-containing protein 8-like [K12307]
  113363561: heparan-alpha-glucosaminide N-acetyltransferase-like [K10532; EC 2.3.1.78]
  113381407: heparan-alpha-glucosaminide N-acetyltransferase-like [K10532; EC 2.3.1.78]
  113381482: heparan-alpha-glucosaminide N-acetyltransferase-like [K10532; EC 2.3.1.78]
  113377789: formylglycine-generating enzyme isoform X1 [K13444; EC 1.8.3.7]
  Chc (113371607): clathrin heavy chain [K04646]
  AP-1gamma (113366470): AP-1 complex subunit gamma-1 isoform X1 [K12391]
  AP-1-2beta (113370371): AP-1 complex subunit beta-1 [K12392]
  113376258: LOW QUALITY PROTEIN: AP-1 complex subunit mu-1-like [K12393]
  AP-1mu (113376996): AP-1 complex subunit mu-1 [K12393]
  113369294: AP-1 complex subunit sigma-2-like [K12394]
  113376782: AP-1 complex subunit sigma-2-like [K12394]
  113370394: LOW QUALITY PROTEIN: AP-3 complex subunit delta-like [K12396]
  garnet (113371654): AP-3 complex subunit delta [K12396]
  113365664: AP-3 complex subunit beta-1-like [K12397]
  113366082: AP-3 complex subunit beta-1-like [K12397]
  113365494: AP-3 complex subunit mu-1-like [K12398]
  113365496: AP-3 complex subunit mu-1-like [K12398]
  113384552: AP-3 complex subunit mu-1-like [K12398]
  113385187: AP-3 complex subunit sigma-2-like [K12399]
  113385249: AP-3 complex subunit sigma-2-like [K12399]
  113370117: uncharacterized protein LOC113370117 isoform X1 [K27947]

The pathway described above: Lysosome - Ctenocephalides felis (cat flea)
KEGG pathway cfel04142
Class: Cellular Processes > Transport and catabolism
